EMBL GEMs Desulfofustis glycolicus DSM 9705: Glycerophospholipid metabolism (part 2 of 2)
Organism: Desulfofustis glycolicus DSM 9705
203 reactions and 23 genes.
The model file names no subsystems; reactions are grouped by the subsystem or pathway that their identifiers have in BiGG, VMH, KEGG or MetaCyc, so a group may be only a fragment of its pathway.

- 2-Acyl-sn-glycero-3-phosphoethanolamine (n-C16:0) + H2O => Sn-Glycero-3-phosphoethanolamine + H+ + Hexadecanoate (n-C16:0) in the cytosol. Lysophospholipase L2 (2-acylglycerophosphoethanolamine, n-C16:0) (EC 3.1.1.5), encoded by WP_073377734.1.
- 2-Acyl-sn-glycero-3-phosphoethanolamine (n-C16:1) + H2O => Sn-Glycero-3-phosphoethanolamine + H+ + Hexadecenoate (n-C16:1) in the cytosol. Lysophospholipase L2 (2-acylglycerophosphoethanolamine, n-C16:1), encoded by WP_073377734.1.
- 2-Acyl-sn-glycero-3-phosphoethanolamine (n-C18:0) + H2O => Sn-Glycero-3-phosphoethanolamine + H+ + Octadecanoate (n-C18:0) in the cytosol. Lysophospholipase L2 (2-acylglycerophosphoethanolamine, n-C18:0) (EC 3.1.1.5), encoded by WP_073377734.1.
- 2-Acyl-sn-glycero-3-phosphoethanolamine (n-C18:1) + H2O => Sn-Glycero-3-phosphoethanolamine + H+ + Octadecenoate (n-C18:1) in the cytosol. Lysophospholipase L2 (2-acylglycerophosphoethanolamine, n-C18:1), encoded by WP_073377734.1.
- 2-Acyl-sn-glycero-3-phosphoglycerol (n-C12:0) + H2O => Dodecanoate (n-C12:0) + Glycerophosphoglycerol + H+ in the cytosol. Lysophospholipase L2 (2-acylglycerophosphoglycerol, n-C12:0), encoded by WP_073377734.1.
- Glycerophosphoglycerol + H2O => Glycerol + Glycerol 3-phosphate + H+ in the cytosol. Glycerophosphodiester phosphodiesterase (Glycerophosphoglycerol) (EC 3.1.4.46), encoded by WP_073374818.1 or WP_084540546.1.
- 2-Acyl-sn-glycero-3-phosphoglycerol (n-C14:0) + H2O => Glycerophosphoglycerol + H+ + Tetradecanoate (n-C14:0) in the cytosol. Lysophospholipase L2 (2-acylglycerophosphoglycerol, n-C14:0), encoded by WP_073377734.1.
- 2-Acyl-sn-glycero-3-phosphoglycerol (n-C14:1) + H2O => Glycerophosphoglycerol + H+ + Tetradecenoate (n-C14:1) in the cytosol. Lysophospholipase L2 (2-acylglycerophosphoglycerol, n-C14:1), encoded by WP_073377734.1.
- 2-Acyl-sn-glycero-3-phosphoglycerol (n-C16:0) + H2O => Glycerophosphoglycerol + H+ + Hexadecanoate (n-C16:0) in the cytosol. Lysophospholipase L2 (2-acylglycerophosphoglycerol, n-C16:0), encoded by WP_073377734.1.
- 2-Acyl-sn-glycero-3-phosphoglycerol (n-C16:1) + H2O => Glycerophosphoglycerol + H+ + Hexadecenoate (n-C16:1) in the cytosol. Lysophospholipase L2 (2-acylglycerophosphoglycerol, n-C16:1), encoded by WP_073377734.1.
- 2-Acyl-sn-glycero-3-phosphoglycerol (n-C18:0) + H2O => Glycerophosphoglycerol + H+ + Octadecanoate (n-C18:0) in the cytosol. Lysophospholipase L2 (2-acylglycerophosphoglycerol, n-C18:0), encoded by WP_073377734.1.
- 2-Acyl-sn-glycero-3-phosphoglycerol (n-C18:1) + H2O => Glycerophosphoglycerol + H+ + Octadecenoate (n-C18:1) in the cytosol. Lysophospholipase L2 (2-acylglycerophosphoglycerol, n-C18:1), encoded by WP_073377734.1.
- H2O + Phosphatidylglycerophosphate (didodecanoyl, n-C12:0) => Phosphatidylglycerol (didodecanoyl, n-C12:0) + Phosphate in the periplasm. Phosphatidylglycerol phosphate phosphatase (periplasm, n-C14:0) (EC 3.1.3.27), encoded by WP_073376446.1.
- 2 Phosphatidylglycerol (didodecanoyl, n-C12:0) <=> Cardiolipin (tetradodecanoyl, n-C12:0) + Glycerol in the periplasm. Cardiolipin synthase (periplasmic, n-C12:0), encoded by WP_073375874.1.
- Cardiolipin (tetradodecanoyl, n-C12:0) + H2O => H+ + 1,2-didodecanoyl-sn-glycerol 3-phosphate + Phosphatidylglycerol (didodecanoyl, n-C12:0) in the periplasm. Cardiolipin hydrolase (periplasm, n-C12:0), no gene assigned.
- H2O + 1,2-didodecanoyl-sn-glycerol 3-phosphate => 2-dodecanoyl-sn-glycerol 3-phosphate + Dodecanoate (n-C12:0) in the periplasm. Phospholipase A1 (phosphatidate, n-C12:0) (periplasm) (EC 3.1.1.32), encoded by WP_073373189.1.
- H2O + 1,2-didodecanoyl-sn-glycerol 3-phosphate => 1-dodecanoyl-sn-glycerol 3-phosphate + Dodecanoate (n-C12:0) + H+ in the periplasm. Phospholipase A2 (phosphatidate, n-C12:0) (periplasm) (EC 3.1.1.4), encoded by WP_073373189.1.
- 1-dodecanoyl-sn-glycerol 3-phosphate + H2O => Dodecanoate (n-C12:0) + Glycerol 3-phosphate + H+ in the periplasm. Lysophospholipase L1 (2-acylglycerophosphotidate, n-C12:0) (periplasm) (EC 3.1.1.5), encoded by WP_084540608.1.
- H2O + Phosphatidylglycerol (didodecanoyl, n-C12:0) => 2-Acyl-sn-glycero-3-phosphoglycerol (n-C12:0) + Dodecanoate (n-C12:0) + H+ in the periplasm. Phospholipase A1 (phosphatidylglycerol, n-C12:0) (periplasm), encoded by WP_073373189.1.
- H2O + Phosphatidylglycerol (didodecanoyl, n-C12:0) => 1-Acyl-sn-glycero-3-phosphoglycerol (n-C12:0) + Dodecanoate (n-C12:0) + H+ in the periplasm. Phospholipase A2 (phosphatidylglycerol, n-C12:0) (periplasm), encoded by WP_073373189.1.
- 1-Acyl-sn-glycero-3-phosphoglycerol (n-C12:0) + H2O => Dodecanoate (n-C12:0) + Glycerophosphoglycerol + H+ in the periplasm. Lysophospholipase L1 (2-acylglycerophosphoglycerol, n-C12:0) (periplasm), encoded by WP_084540608.1.
- Glycerophosphoglycerol + H2O => Glycerol + Glycerol 3-phosphate + H+ in the periplasm. Glycerophosphodiester phosphodiesterase (Glycerophosphoglycerol) (EC 3.1.4.46), encoded by WP_084540546.1.
- 2 Phosphatidylglycerol (ditetradecanoyl, n-C14:0) <=> Cardiolipin (tetratetradecanoyl, n-C14:0) + Glycerol in the periplasm. Cardiolipin synthase (periplasmic, n-C14:0), encoded by WP_073375874.1.
- Cardiolipin (tetratetradecanoyl, n-C14:0) + H2O => H+ + 1,2-ditetradecanoyl-sn-glycerol 3-phosphate + Phosphatidylglycerol (ditetradecanoyl, n-C14:0) in the periplasm. Cardiolipin hydrolase (periplasm, n-C14:0), no gene assigned.
- H2O + 1,2-ditetradecanoyl-sn-glycerol 3-phosphate => 2-tetradecanoyl-sn-glycerol 3-phosphate + Tetradecanoate (n-C14:0) in the periplasm. Phospholipase A1 (phosphatidate, n-C14:0) (periplasm) (EC 3.1.1.32), encoded by WP_073373189.1.
- H2O + 1,2-ditetradecanoyl-sn-glycerol 3-phosphate => 1-tetradecanoyl-sn-glycerol 3-phosphate + H+ + Tetradecanoate (n-C14:0) in the periplasm. Phospholipase A2 (phosphatidate, n-C14:0) (periplasm) (EC 3.1.1.4), encoded by WP_073373189.1.
- 1-tetradecanoyl-sn-glycerol 3-phosphate + H2O => Glycerol 3-phosphate + H+ + Tetradecanoate (n-C14:0) in the periplasm. Lysophospholipase L1 (2-acylglycerophosphotidate, n-C14:0) (periplasm) (EC 3.1.1.5), encoded by WP_084540608.1.
- H2O + Phosphatidylglycerol (ditetradecanoyl, n-C14:0) => 2-Acyl-sn-glycero-3-phosphoglycerol (n-C14:0) + H+ + Tetradecanoate (n-C14:0) in the periplasm. Phospholipase A1 (phosphatidylglycerol, n-C14:0) (periplasm), encoded by WP_073373189.1.
- H2O + Phosphatidylglycerol (ditetradecanoyl, n-C14:0) => 1-Acyl-sn-glycero-3-phosphoglycerol (n-C14:0) + H+ + Tetradecanoate (n-C14:0) in the periplasm. Phospholipase A2 (phosphatidylglycerol, n-C14:0) (periplasm), encoded by WP_073373189.1.
- 1-Acyl-sn-glycero-3-phosphoglycerol (n-C14:0) + H2O => Glycerophosphoglycerol + H+ + Tetradecanoate (n-C14:0) in the periplasm. Lysophospholipase L1 (2-acylglycerophosphoglycerol, n-C14:0) (periplasm), encoded by WP_084540608.1.
- 2 Phosphatidylglycerol (ditetradec-7-enoyl, n-C14:1) <=> Cardiolipin (tetratetradec-7-enoyl, n-C14:1) + Glycerol in the periplasm. Cardiolipin synthase (periplasmic, n-C14:1), encoded by WP_073375874.1.
- Cardiolipin (tetratetradec-7-enoyl, n-C14:1) + H2O => H+ + 1,2-ditetradec-7-enoyl-sn-glycerol 3-phosphate + Phosphatidylglycerol (ditetradec-7-enoyl, n-C14:1) in the periplasm. Cardiolipin hydrolase (periplasm, n-C14:1), no gene assigned.
- H2O + 1,2-ditetradec-7-enoyl-sn-glycerol 3-phosphate => 2-tetradec-7-enoyl-sn-glycerol 3-phosphate + Tetradecenoate (n-C14:1) in the periplasm. Phospholipase A1 (phosphatidate, n-C14:1) (periplasm) (EC 3.1.1.32), encoded by WP_073373189.1.
- H2O + 1,2-ditetradec-7-enoyl-sn-glycerol 3-phosphate => 1-tetradec-7-enoyl-sn-glycerol 3-phosphate + H+ + Tetradecenoate (n-C14:1) in the periplasm. Phospholipase A2 (phosphatidate, n-C14:1) (periplasm) (EC 3.1.1.4), encoded by WP_073373189.1.
- 1-tetradec-7-enoyl-sn-glycerol 3-phosphate + H2O => Glycerol 3-phosphate + H+ + Tetradecenoate (n-C14:1) in the periplasm. Lysophospholipase L1 (2-acylglycerophosphotidate, n-C14:1) (periplasm) (EC 3.1.1.5), encoded by WP_084540608.1.
- H2O + Phosphatidylglycerol (ditetradec-7-enoyl, n-C14:1) => 2-Acyl-sn-glycero-3-phosphoglycerol (n-C14:1) + H+ + Tetradecenoate (n-C14:1) in the periplasm. Phospholipase A1 (phosphatidylglycerol, n-C14:1) (periplasm), encoded by WP_073373189.1.
- H2O + Phosphatidylglycerol (ditetradec-7-enoyl, n-C14:1) => 1-Acyl-sn-glycero-3-phosphoglycerol (n-C14:1) + H+ + Tetradecenoate (n-C14:1) in the periplasm. Phospholipase A2 (phosphatidylglycerol, n-C14:1) (periplasm), encoded by WP_073373189.1.
- 1-Acyl-sn-glycero-3-phosphoglycerol (n-C14:1) + H2O => Glycerophosphoglycerol + H+ + Tetradecenoate (n-C14:1) in the periplasm. Lysophospholipase L1 (2-acylglycerophosphoglycerol, n-C14:1) (periplasm), encoded by WP_084540608.1.
- 2 Phosphatidylglycerol (dihexadecanoyl, n-C16:0) <=> Cardiolipin (tetrahexadecanoyl, n-C16:0) + Glycerol in the periplasm. Cardiolipin synthase (periplasmic, n-C16:0), encoded by WP_073375874.1.
- Cardiolipin (tetrahexadecanoyl, n-C16:0) + H2O => H+ + 1,2-dihexadecanoyl-sn-glycerol 3-phosphate + Phosphatidylglycerol (dihexadecanoyl, n-C16:0) in the periplasm. Cardiolipin hydrolase (periplasm, n-C16:0), no gene assigned.
- H2O + 1,2-dihexadecanoyl-sn-glycerol 3-phosphate => 2-hexadecanoyl-sn-glycerol 3-phosphate + Hexadecanoate (n-C16:0) in the periplasm. Phospholipase A1 (phosphatidate, n-C16:0) (periplasm) (EC 3.1.1.32), encoded by WP_073373189.1.
- H2O + 1,2-dihexadecanoyl-sn-glycerol 3-phosphate => 1-hexadecanoyl-sn-glycerol 3-phosphate + H+ + Hexadecanoate (n-C16:0) in the periplasm. Phospholipase A2 (phosphatidate, n-C16:0) (periplasm) (EC 3.1.1.4), encoded by WP_073373189.1.
- 1-hexadecanoyl-sn-glycerol 3-phosphate + H2O => Glycerol 3-phosphate + H+ + Hexadecanoate (n-C16:0) in the periplasm. Lysophospholipase L1 (2-acylglycerophosphotidate, n-C16:0) (periplasm) (EC 3.1.1.5), encoded by WP_084540608.1.
- H2O + Phosphatidylglycerol (dihexadecanoyl, n-C16:0) => 2-Acyl-sn-glycero-3-phosphoglycerol (n-C16:0) + H+ + Hexadecanoate (n-C16:0) in the periplasm. Phospholipase A1 (phosphatidylglycerol, n-C16:0) (periplasm), encoded by WP_073373189.1.
- H2O + Phosphatidylglycerol (dihexadecanoyl, n-C16:0) => 1-Acyl-sn-glycero-3-phosphoglycerol (n-C16:0) + H+ + Hexadecanoate (n-C16:0) in the periplasm. Phospholipase A2 (phosphatidylglycerol, n-C16:0) (periplasm), encoded by WP_073373189.1.
- 1-Acyl-sn-glycero-3-phosphoglycerol (n-C16:0) + H2O => Glycerophosphoglycerol + H+ + Hexadecanoate (n-C16:0) in the periplasm. Lysophospholipase L1 (2-acylglycerophosphoglycerol, n-C16:0) (periplasm), encoded by WP_084540608.1.
- 2 Phosphatidylglycerol (dihexadec-9-enoyl, n-C16:1) <=> Cardiolipin (tetrahexadec-9-enoyl, n-C16:1) + Glycerol in the periplasm. Cardiolipin synthase (periplasmic, n-C16:1), encoded by WP_073375874.1.
- Cardiolipin (tetrahexadec-9-enoyl, n-C16:1) + H2O => H+ + 1,2-dihexadec-9-enoyl-sn-glycerol 3-phosphate + Phosphatidylglycerol (dihexadec-9-enoyl, n-C16:1) in the periplasm. Cardiolipin hydrolase (periplasm, n-C16:1), no gene assigned.
- H2O + 1,2-dihexadec-9-enoyl-sn-glycerol 3-phosphate => 2-hexadec-9-enoyl-sn-glycerol 3-phosphate + Hexadecenoate (n-C16:1) in the periplasm. Phospholipase A1 (phosphatidate, n-C16:1) (periplasm), encoded by WP_073373189.1.
- H2O + 1,2-dihexadec-9-enoyl-sn-glycerol 3-phosphate => 1-hexadec-9-enoyl-sn-glycerol 3-phosphate + H+ + Hexadecenoate (n-C16:1) in the periplasm. Phospholipase A2 (phosphatidate, n-C16:1) (periplasm), encoded by WP_073373189.1.
- 1-hexadec-9-enoyl-sn-glycerol 3-phosphate + H2O => Glycerol 3-phosphate + H+ + Hexadecenoate (n-C16:1) in the periplasm. Lysophospholipase L1 (2-acylglycerophosphotidate, n-C16:1) (periplasm), encoded by WP_084540608.1.
- H2O + Phosphatidylglycerol (dihexadec-9-enoyl, n-C16:1) => 2-Acyl-sn-glycero-3-phosphoglycerol (n-C16:1) + H+ + Hexadecenoate (n-C16:1) in the periplasm. Phospholipase A1 (phosphatidylglycerol, n-C16:1) (periplasm), encoded by WP_073373189.1.
- H2O + Phosphatidylglycerol (dihexadec-9-enoyl, n-C16:1) => 1-Acyl-sn-glycero-3-phosphoglycerol (n-C16:1) + H+ + Hexadecenoate (n-C16:1) in the periplasm. Phospholipase A2 (phosphatidylglycerol, n-C16:1) (periplasm), encoded by WP_073373189.1.
- 1-Acyl-sn-glycero-3-phosphoglycerol (n-C16:1) + H2O => Glycerophosphoglycerol + H+ + Hexadecenoate (n-C16:1) in the periplasm. Lysophospholipase L1 (2-acylglycerophosphoglycerol, n-C16:1) (periplasm), encoded by WP_084540608.1.
- 2 Phosphatidylglycerol (dioctadecanoyl, n-C18:0) <=> Cardiolipin (tetraoctadecanoyl, n-C18:0) + Glycerol in the periplasm. Cardiolipin synthase (periplasmic, n-C18:0), encoded by WP_073375874.1.
- Cardiolipin (tetraoctadecanoyl, n-C18:0) + H2O => H+ + 1,2-dioctadecanoyl-sn-glycerol 3-phosphate + Phosphatidylglycerol (dioctadecanoyl, n-C18:0) in the periplasm. Cardiolipin hydrolase (periplasm, n-C18:0), no gene assigned.
- H2O + 1,2-dioctadecanoyl-sn-glycerol 3-phosphate => 2-octadecanoyl-sn-glycerol 3-phosphate + Octadecanoate (n-C18:0) in the periplasm. Phospholipase A1 (phosphatidate, n-C18:0) (periplasm) (EC 3.1.1.32), encoded by WP_073373189.1.
- H2O + 1,2-dioctadecanoyl-sn-glycerol 3-phosphate => 1-octadecanoyl-sn-glycerol 3-phosphate + H+ + Octadecanoate (n-C18:0) in the periplasm. Phospholipase A2 (phosphatidate, n-C18:0) (periplasm) (EC 3.1.1.4), encoded by WP_073373189.1.
- 1-octadecanoyl-sn-glycerol 3-phosphate + H2O => Glycerol 3-phosphate + H+ + Octadecanoate (n-C18:0) in the periplasm. Lysophospholipase L1 (2-acylglycerophosphotidate, n-C18:0) (periplasm) (EC 3.1.1.5), encoded by WP_084540608.1.
- H2O + Phosphatidylglycerol (dioctadecanoyl, n-C18:0) => 2-Acyl-sn-glycero-3-phosphoglycerol (n-C18:0) + H+ + Octadecanoate (n-C18:0) in the periplasm. Phospholipase A1 (phosphatidylglycerol, n-C18:0) (periplasm), encoded by WP_073373189.1.
- H2O + Phosphatidylglycerol (dioctadecanoyl, n-C18:0) => 1-Acyl-sn-glycero-3-phosphoglycerol (n-C18:0) + H+ + Octadecanoate (n-C18:0) in the periplasm. Phospholipase A2 (phosphatidylglycerol, n-C18:0) (periplasm), encoded by WP_073373189.1.
- 1-Acyl-sn-glycero-3-phosphoglycerol (n-C18:0) + H2O => Glycerophosphoglycerol + H+ + Octadecanoate (n-C18:0) in the periplasm. Lysophospholipase L1 (2-acylglycerophosphoglycerol, n-C18:0) (periplasm), encoded by WP_084540608.1.
- 2 Phosphatidylglycerol (dioctadec-11-enoyl, n-C18:1) <=> Cardiolipin (tetraoctadec-11-enoyl, n-C18:1) + Glycerol in the periplasm. Cardiolipin synthase (periplasmic, n-C18:1), encoded by WP_073375874.1.
- Cardiolipin (tetraoctadec-11-enoyl, n-C18:1) + H2O => H+ + 1,2-dioctadec-11-enoyl-sn-glycerol 3-phosphate + Phosphatidylglycerol (dioctadec-11-enoyl, n-C18:1) in the periplasm. Cardiolipin hydrolase (periplasm, n-C18:1), no gene assigned.
- H2O + 1,2-dioctadec-11-enoyl-sn-glycerol 3-phosphate => 2-octadec-11-enoyl-sn-glycerol 3-phosphate + Octadecenoate (n-C18:1) in the periplasm. Phospholipase A1 (phosphatidate, n-C18:1) (periplasm), encoded by WP_073373189.1.
- H2O + 1,2-dioctadec-11-enoyl-sn-glycerol 3-phosphate => 1-octadec-11-enoyl-sn-glycerol 3-phosphate + H+ + Octadecenoate (n-C18:1) in the periplasm. Phospholipase A2 (phosphatidate, n-C18:1) (periplasm), encoded by WP_073373189.1.
- 1-octadec-11-enoyl-sn-glycerol 3-phosphate + H2O => Glycerol 3-phosphate + H+ + Octadecenoate (n-C18:1) in the periplasm. Lysophospholipase L1 (2-acylglycerophosphotidate, n-C18:1) (periplasm), encoded by WP_084540608.1.
- H2O + Phosphatidylglycerol (dioctadec-11-enoyl, n-C18:1) => 2-Acyl-sn-glycero-3-phosphoglycerol (n-C18:1) + H+ + Octadecenoate (n-C18:1) in the periplasm. Phospholipase A1 (phosphatidylglycerol, n-C18:1) (periplasm), encoded by WP_073373189.1.
- H2O + Phosphatidylglycerol (dioctadec-11-enoyl, n-C18:1) => 1-Acyl-sn-glycero-3-phosphoglycerol (n-C18:1) + H+ + Octadecenoate (n-C18:1) in the periplasm. Phospholipase A2 (phosphatidylglycerol, n-C18:1) (periplasm), encoded by WP_073373189.1.
- 1-Acyl-sn-glycero-3-phosphoglycerol (n-C18:1) + H2O => Glycerophosphoglycerol + H+ + Octadecenoate (n-C18:1) in the periplasm. Lysophospholipase L1 (2-acylglycerophosphoglycerol, n-C18:1) (periplasm), encoded by WP_084540608.1.
- H2O + Phosphatidylglycerophosphate (ditetradecanoyl, n-C14:0) => Phosphatidylglycerol (ditetradecanoyl, n-C14:0) + Phosphate in the periplasm. Phosphatidylglycerol phosphate phosphatase (periplasm, n-C14:0), encoded by WP_073376446.1.
- H2O + Phosphatidylglycerophosphate (ditetradec-7-enoyl, n-C14:1) => Phosphatidylglycerol (ditetradec-7-enoyl, n-C14:1) + Phosphate in the periplasm. Phosphatidylglycerol phosphate phosphatase (periplasm, n-C14:1), encoded by WP_073376446.1.
- H2O + Phosphatidylglycerophosphate (dihexadecanoyl, n-C16:0) => Phosphatidylglycerol (dihexadecanoyl, n-C16:0) + Phosphate in the periplasm. Phosphatidylglycerol phosphate phosphatase (periplasm, n-C16:0) (EC 3.1.3.27), encoded by WP_073376446.1.
- H2O + Phosphatidylglycerophosphate (dihexadec-9-enoyl, n-C16:1) => Phosphatidylglycerol (dihexadec-9-enoyl, n-C16:1) + Phosphate in the periplasm. Phosphatidylglycerol phosphate phosphatase (periplasm, n-C16:1) (EC 3.1.3.27), encoded by WP_073376446.1.
- H2O + Phosphatidylglycerophosphate (dioctadecanoyl, n-C18:0) => Phosphatidylglycerol (dioctadecanoyl, n-C18:0) + Phosphate in the periplasm. Phosphatidylglycerol phosphate phosphatase (periplasm, n-C18:0) (EC 3.1.3.27), encoded by WP_073376446.1.
- H2O + Phosphatidylglycerophosphate (dioctadec-11-enoyl, n-C18:1) => Phosphatidylglycerol (dioctadec-11-enoyl, n-C18:1) + Phosphate in the periplasm. Phosphatidylglycerol phosphate phosphatase (periplasm, n-C18:1) (EC 3.1.3.27), encoded by WP_073376446.1.
- H2O + Phosphatidylethanolamine (didodecanoyl, n-C12:0) => 2-Acyl-sn-glycero-3-phosphoethanolamine (n-C12:0) + Dodecanoate (n-C12:0) + H+ in the periplasm. Phospholipase A1 (phosphatidylethanolamine, n-C12:0) (periplasm), encoded by WP_073373189.1.
- H2O + Phosphatidylethanolamine (ditetradecanoyl, n-C14:0) => 2-Acyl-sn-glycero-3-phosphoethanolamine (n-C14:0) + H+ + Tetradecanoate (n-C14:0) in the periplasm. Phospholipase A1 (phosphatidylethanolamine, n-C14:0) (periplasm), encoded by WP_073373189.1.
- H2O + Phosphatidylethanolamine (ditetradec-7-enoyl, n-C14:1) => 2-Acyl-sn-glycero-3-phosphoethanolamine (n-C14:1) + H+ + Tetradecenoate (n-C14:1) in the periplasm. Phospholipase A1 (phosphatidylethanolamine, n-C14:1) (periplasm), encoded by WP_073373189.1.
- H2O + Phosphatidylethanolamine (dihexadecanoyl, n-C16:0) => 2-Acyl-sn-glycero-3-phosphoethanolamine (n-C16:0) + H+ + Hexadecanoate (n-C16:0) in the periplasm. Phospholipase A1 (phosphatidylethanolamine, n-C16:0) (periplasm) (EC 3.1.1.32), encoded by WP_073373189.1.
- H2O + Phosphatidylethanolamine (dihexadec-9enoyl, n-C16:1) => 2-Acyl-sn-glycero-3-phosphoethanolamine (n-C16:1) + H+ + Hexadecenoate (n-C16:1) in the periplasm. Phospholipase A1 (phosphatidylethanolamine, n-C16:1) (periplasm), encoded by WP_073373189.1.
- H2O + Phosphatidylethanolamine (dioctadecanoyl, n-C18:0) => 2-Acyl-sn-glycero-3-phosphoethanolamine (n-C18:0) + H+ + Octadecanoate (n-C18:0) in the periplasm. Phospholipase A1 (phosphatidylethanolamine, n-C18:0) (periplasm) (EC 3.1.1.32), encoded by WP_073373189.1.
- H2O + Phosphatidylethanolamine (dioctadec-11-enoyl, n-C18:1) => 2-Acyl-sn-glycero-3-phosphoethanolamine (n-C18:1) + H+ + Octadecenoate (n-C18:1) in the periplasm. Phospholipase A1 (phosphatidylethanolamine, n-C18:1) (periplasm), encoded by WP_073373189.1.
- H2O + Phosphatidylethanolamine (didodecanoyl, n-C12:0) => 1-Acyl-sn-glycero-3-phosphoethanolamine (n-C12:0) + Dodecanoate (n-C12:0) + H+ in the periplasm. Phospholipase A2 (phosphatidylethanolamine, n-C12:0) (periplasm), encoded by WP_073373189.1.
- 1-Acyl-sn-glycero-3-phosphoethanolamine (n-C12:0) + H2O => Dodecanoate (n-C12:0) + Sn-Glycero-3-phosphoethanolamine + H+ in the periplasm. Lysophospholipase L1 (2-acylglycerophosphoethanolamine, n-C12:0) (periplasm), encoded by WP_084540608.1.
- Sn-Glycero-3-phosphoethanolamine + H2O => Ethanolamine + Glycerol 3-phosphate + H+ in the periplasm. Glycerophosphodiester phosphodiesterase (Glycerophosphoethanolamine) (EC 3.1.4.46), encoded by WP_084540546.1.
- H2O + Phosphatidylethanolamine (ditetradecanoyl, n-C14:0) => 1-Acyl-sn-glycero-3-phosphoethanolamine (n-C14:0) + H+ + Tetradecanoate (n-C14:0) in the periplasm. Phospholipase A2 (phosphatidylethanolamine, n-C14:0) (periplasm), encoded by WP_073373189.1.
- 1-Acyl-sn-glycero-3-phosphoethanolamine (n-C14:0) + H2O => Sn-Glycero-3-phosphoethanolamine + H+ + Tetradecanoate (n-C14:0) in the periplasm. Lysophospholipase L1 (2-acylglycerophosphoethanolamine, n-C14:0) (periplasm), encoded by WP_084540608.1.
- H2O + Phosphatidylethanolamine (ditetradec-7-enoyl, n-C14:1) => 1-Acyl-sn-glycero-3-phosphoethanolamine (n-C14:1) + H+ + Tetradecenoate (n-C14:1) in the periplasm. Phospholipase A2 (phosphatidylethanolamine, n-C14:1) (periplasm), encoded by WP_073373189.1.
- 1-Acyl-sn-glycero-3-phosphoethanolamine (n-C14:1) + H2O => Sn-Glycero-3-phosphoethanolamine + H+ + Tetradecenoate (n-C14:1) in the periplasm. Lysophospholipase L1 (2-acylglycerophosphoethanolamine, n-C14:1) (periplasm), encoded by WP_084540608.1.
- H2O + Phosphatidylethanolamine (dihexadecanoyl, n-C16:0) => 1-Acyl-sn-glycero-3-phosphoethanolamine (n-C16:0) + H+ + Hexadecanoate (n-C16:0) in the periplasm. Phospholipase A2 (phosphatidylethanolamine, n-C16:0) (periplasm), encoded by WP_073373189.1.
- 1-Acyl-sn-glycero-3-phosphoethanolamine (n-C16:0) + H2O => Sn-Glycero-3-phosphoethanolamine + H+ + Hexadecanoate (n-C16:0) in the periplasm. Lysophospholipase L1 (2-acylglycerophosphoethanolamine, n-C16:0) (periplasm), encoded by WP_084540608.1.
- H2O + Phosphatidylethanolamine (dihexadec-9enoyl, n-C16:1) => 1-Acyl-sn-glycero-3-phosphoethanolamine (n-C16:1) + H+ + Hexadecenoate (n-C16:1) in the periplasm. Phospholipase A2 (phosphatidylethanolamine, n-C16:1) (periplasm), encoded by WP_073373189.1.
- 1-Acyl-sn-glycero-3-phosphoethanolamine (n-C16:1) + H2O => Sn-Glycero-3-phosphoethanolamine + H+ + Hexadecenoate (n-C16:1) in the periplasm. Lysophospholipase L1 (2-acylglycerophosphoethanolamine, n-C16:1) (periplasm), encoded by WP_084540608.1.
- H2O + Phosphatidylethanolamine (dioctadecanoyl, n-C18:0) => 1-Acyl-sn-glycero-3-phosphoethanolamine (n-C18:0) + H+ + Octadecanoate (n-C18:0) in the periplasm. Phospholipase A2 (phosphatidylethanolamine, n-C18:0) (periplasm), encoded by WP_073373189.1.
- 1-Acyl-sn-glycero-3-phosphoethanolamine (n-C18:0) + H2O => Sn-Glycero-3-phosphoethanolamine + H+ + Octadecanoate (n-C18:0) in the periplasm. Lysophospholipase L1 (2-acylglycerophosphoethanolamine, n-C18:0) (periplasm), encoded by WP_084540608.1.
- H2O + Phosphatidylethanolamine (dioctadec-11-enoyl, n-C18:1) => 1-Acyl-sn-glycero-3-phosphoethanolamine (n-C18:1) + H+ + Octadecenoate (n-C18:1) in the periplasm. Phospholipase A2 (phosphatidylethanolamine, n-C18:1) (periplasm), encoded by WP_073373189.1.
- 1-Acyl-sn-glycero-3-phosphoethanolamine (n-C18:1) + H2O => Sn-Glycero-3-phosphoethanolamine + H+ + Octadecenoate (n-C18:1) in the periplasm. Lysophospholipase L1 (2-acylglycerophosphoethanolamine, n-C18:1) (periplasm), encoded by WP_084540608.1.